Organism: Candidatus Arsenophonus lipoptenae. Proteins placed by automatic annotation (unreviewed entries).

Sub-pathway: L-threonine from L-aspartate
Step 1 of 5: aspartate kinase (EC 2.7.2.4). Genes: metL (AUT07_00327, A0A0X9VUW2)
  L-aspartate + ATP = 4-phospho-L-aspartate + ADP [RHEA:23776]
Step 2 of 5: aspartate-semialdehyde dehydrogenase (EC 1.2.1.11). Genes: asd (AUT07_00353, A0A0X8CXZ2)
  L-aspartate 4-semialdehyde + phosphate + NADP(+) = 4-phospho-L-aspartate + NADPH + H(+) [RHEA:24284]

Pathway: L-threonine biosynthesis (amino-acid biosynthesis) in Candidatus Arsenophonus lipoptenae.
